Oxidative phosphorylation in Parageobacillus galactosidasius

Class: Energy metabolism. Proteins placed by automatic annotation (unreviewed entries).

Member: cytochrome-c oxidase (EC 7.1.1.9). Genes: B9L23_05770 (A0A226QPF1)
  4 Fe(II)-[cytochrome c] + O2 + 8 H(+)(in) = 4 Fe(III)-[cytochrome c] + 2 H2O + 4 H(+)(out) [RHEA:11436]
